23S rRNA modification in Thermanaerovibrio acidaminovorans DSM 6589

Genome GCF_000024905.1 (Synergistota); 4 of 12 orthologous groups present.

- RlmK, 23S rRNA G2069 N7-methylase RlmK or C1962 C5-methylase RlmI (COG1092; EC 2.1.1.264): TACI_RS06525 (WP_012870010.1, 394 aa)
- RlmN, 23S rRNA A2503 and tRNA A37 adenine C2-methylase RlmN (COG0820; EC 2.1.1.192): TACI_RS07155 (WP_012870130.1, 462 aa)
- RluA, 23S rRNA- or tRNA-specific pseudouridine synthase RluA (COG0564; EC 5.4.99.28;EC 5.4.99.29): TACI_RS01585 (WP_012869071.1, 302 aa), TACI_RS05055 (WP_242601062.1, 323 aa)
- YhaM, 23S rRNA maturation 3'-5' exoribonuclease YhaM (COG3481): TACI_RS01580 (WP_012869070.1, 333 aa), TACI_RS07020 (WP_012870105.1, 185 aa)
Not found in this genome: RlmE (COG0293), RlmF (COG3129), RlmH (COG1576), RlmJ (COG2961), RlmL (COG0116), RlmM (COG2933), RlhA (COG0826), MrnC (COG1939)
